Phototransduction - fly - Hemiscyllium ocellatum (epaulette shark)
KEGG pathway hoc04745
Organism: Hemiscyllium ocellatum (epaulette shark) (Eukaryotes > Animals > other Vertebrates > Cartilaginous fishes)
Genes are placed on KEGG's reference pathway by orthology. The organism may not use every step.
Class: Organismal Systems > Sensory system

Interactions and regulation (reference wiring, genes placed by orthology):
- Key: -> activation, -| inhibition, => induced expression, =| repressed expression, --- binding, -+- dissociation, ..> indirect effect, -/- lost interaction, ... state change.
- calm1a group (calm1a, calm2b, 132833656 [CALM], 132834244 [CALM]) --- myo3a/myo3b
- myo3a/myo3b --- actb2 group (actb2, 132815054 [ACTB_G1], 132815056 [ACTB_G1], 132815057 [ACTB_G1], 132815131 [ACTB_G1], 132815132 [ACTB_G1], 132815133 [ACTB_G1], 132815134 [ACTB_G1], 132828025 [ACTB_G1])
- gng13b group (gng13b, 132823904 [GNAQ], 132829128 [GNAQ], 132829138 [GNAQ]) -> plcb4a group (plcb4a, 132817808 [PLCB], 132819522 [PLCB], 132836104 [PLCB])
- plcb4a group -> Diacylglycerol; D-myo-Inositol 1,4,5-trisphosphate
- Diacylglycerol -> 132827915 [PRKCA]
- 132827915 [PRKCA] -> trpc4b (phosphorylation)
- D-myo-Inositol 1,4,5-trisphosphate -> itpr1b
- Arachidonate -> trpc4b
- Calcium cation -> 132827915 [PRKCA]
- Calcium cation --- calm1a group
- Calcium cation ..> trpc4b

Genes:
- 132812803: beta-adrenergic receptor kinase 1-like [K00910; EC 2.7.11.15]
- grk3 (132827089): beta-adrenergic receptor kinase 2 [K00910; EC 2.7.11.15]
- calm1a (132818426): calmodulin-1a [K02183]
- calm2b (132819707): calmodulin 2b, (phosphorylase kinase, delta) [K02183]
- 132833656: calglandulin-like [K02183]
- 132834244: calmodulin-like protein 4 [K02183]
- 132827915: protein kinase C alpha type isoform X1 [K02677; EC 2.7.11.13]
- 132816629: calcium/calmodulin-dependent protein kinase type II delta chain isoform X1 [K04515; EC 2.7.11.17]
- 132823489: calcium/calmodulin-dependent protein kinase type II subunit alpha [K04515; EC 2.7.11.17]
- camk2g2 (132834928): calcium/calmodulin-dependent protein kinase type II subunit gamma [K04515; EC 2.7.11.17]
- 132836823: calcium/calmodulin-dependent protein kinase type II subunit beta isoform X1 [K04515; EC 2.7.11.17]
- gng13b (132825511): guanine nucleotide-binding protein G(I)/G(S)/G(O) subunit gamma-13 [K04547]
- 132823904: guanine nucleotide-binding protein G(q) subunit alpha isoform X1 [K04634]
- 132829128: guanine nucleotide-binding protein G(q) subunit alpha-like [K04634]
- 132829138: guanine nucleotide-binding protein subunit alpha-11-like [K04634]
- itpr1b (132822387): inositol 1,4,5-trisphosphate receptor type 1 [K04958]
- trpc4b (132816821): short transient receptor potential channel 4b [K04967]
- 132815054: actin, cytoplasmic type 5-like isoform X1 [K05692]
- 132815056: actin, cytoplasmic type 5-like isoform X1 [K05692]
- 132815057: actin-3-like [K05692]
- 132815131: actin, non-muscle 6.2-like [K05692]
- 132815132: actin, non-muscle 6.2 [K05692]
- 132815133: actin, non-muscle 6.2-like [K05692]
- 132815134: actin, non-muscle 6.2-like [K05692]
- actb2 (132825506): actin, cytoplasmic 2 [K05692]
- 132828025: actin, cytoplasmic type 5 [K05692]
- 132817808: 1-phosphatidylinositol 4,5-bisphosphate phosphodiesterase beta-2-like [K05858; EC 3.1.4.11]
- 132819522: 1-phosphatidylinositol 4,5-bisphosphate phosphodiesterase beta-1 isoform X1 [K05858; EC 3.1.4.11]
- plcb4a (132819886): 1-phosphatidylinositol 4,5-bisphosphate phosphodiesterase beta-4 isoform X1 [K05858; EC 3.1.4.11]
- 132836104: 1-phosphatidylinositol 4,5-bisphosphate phosphodiesterase beta-3-like isoform X1 [K05858; EC 3.1.4.11]
- myo3a (132816219): myosin-IIIa [K08834; EC 2.7.11.1]
- myo3b (132817464): myosin-IIIb [K08834; EC 2.7.11.1]
- dagla (132824184): diacylglycerol lipase-alpha [K13806; EC 3.1.1.116]
- daglb (132825386): diacylglycerol lipase-beta [K13806; EC 3.1.1.116]
- ppef2a (132817139): serine/threonine-protein phosphatase with EF-hands 2 [K13807; EC 3.1.3.16]
- ppef1 (132820886): serine/threonine-protein phosphatase with EF-hands 1 [K13807; EC 3.1.3.16]
